A KEGG organism pathway
Organism: Mycoavidus sp. B2-EB (Prokaryotes > Bacteria > Betaproteobacteria > Mycoavidus)
Derived from the reference map by orthology, which does not show that the pathway is active here.

Reactions:
- D-Mannose 6-phosphate <=> D-Mannose 1-phosphate (R01818, EC 5.4.2.8). Catalysed by phosphomannomutase / phosphoglucomutase: MPB2EB_1225.
- D-Fructose 1,6-bisphosphate => D-Fructose 6-phosphate. D-Fructose 1,6-bisphosphate + H2O <=> D-Fructose 6-phosphate + Orthophosphate (R00762, EC 3.1.3.11). Catalysed by fructose-1,6-bisphosphatase I: fbp (MPB2EB_0548).
- D-Fructose 1,6-bisphosphate <=> D-Glyceraldehyde 3-phosphate. D-Fructose 1,6-bisphosphate <=> Glycerone phosphate + D-Glyceraldehyde 3-phosphate (R01068, EC 4.1.2.13). Catalysed by fructose-bisphosphate aldolase, class II: cbbA (MPB2EB_1355).
- D-Glyceraldehyde 3-phosphate <=> Glycerone phosphate (R01015, EC 5.3.1.1). Catalysed by triosephosphate isomerase (TIM): tpiA (MPB2EB_1137).
- D-Fructose 1-phosphate <=> Glycerone phosphate + D-Glyceraldehyde (R02568, EC 4.1.2.13). Catalysed by fructose-bisphosphate aldolase, class II: cbbA.
- D-Mannose => D-Mannose 6-phosphate. Protein N(pi)-phospho-L-histidine + D-Mannose <=> Protein histidine + D-Mannose 6-phosphate (R02630, EC 2.7.1.191). Catalysed by mannose PTS system EIIA component: MPB2EB_1579.

This pathway is Fructose and mannose metabolism - Mycoavidus sp. B2-EB.
KEGG pathway myco00051
Class: Metabolism > Carbohydrate metabolism
